Glycogen biosynthesis in Aquimarina spongiae

Class: Glycan biosynthesis. Proteins placed by automatic annotation (unreviewed entries).

Member: starch synthase (EC 2.4.1.21). Genes: glgA (SAMN04488508_101707, A0A1M6BA42)
  [(1->4)-alpha-D-glucosyl](n) + ADP-alpha-D-glucose = [(1->4)-alpha-D-glucosyl](n+1) + ADP + H(+) [RHEA:18189]
Other members. Genes: glgB (SAMN04488508_101705, A0A1M6B9W6)
